MapMan bin: Protein homeostasis > ubiquitin-proteasome system > ubiquitin-fold protein conjugation > Cullin-based ubiquitylation complexes > CUL3-BTB E3 ubiquitin ligase complexes > scaffold component CUL3
Species: Secale cereale
Database: MapMan bin assignment (PLAZA 5.0)
Identifier: 19.2.2.8.2.1
Parent bin: Protein homeostasis > ubiquitin-proteasome system > ubiquitin-fold protein conjugation > Cullin-based ubiquitylation complexes > CUL3-BTB E3 ubiquitin ligase complexes

Genes assigned to this bin (2):
- GWHGASIY011730
- GWHGASIY033138
